A KEGG organism pathway
Organism: Enterobacteriaceae bacterium S05 (Prokaryotes > Bacteria > Enterobacteria > unclassified Enterobacteriaceae)
Projected from a reference pathway through KEGG orthologs, so not all of it need apply to this organism.

[Reaction sequence 1]
(1) D-Glucose 1-phosphate => dTDP-glucose. dTTP + D-Glucose 1-phosphate <=> Diphosphate + dTDP-glucose (R02328, EC 2.7.7.24). Catalysed by glucose-1-phosphate thymidylyltransferase: rfbA (CUC76_14665), rfbA (CUC76_23995).
(2) dTDP-glucose => dTDP-4-oxo-6-deoxy-D-glucose. dTDP-glucose <=> dTDP-4-oxo-6-deoxy-D-glucose + H2O (R06513, EC 4.2.1.46). Catalysed by dTDP-glucose 4,6-dehydratase: CUC76_14670, rfbB (CUC76_23990).
(3) dTDP-4-oxo-6-deoxy-D-glucose <=> dTDP-4-dehydro-beta-L-rhamnose (R06514, EC 5.1.3.13). Catalysed by dTDP-4-dehydrorhamnose 3,5-epimerase: rfbC (CUC76_24005).
(4) dTDP-4-dehydro-beta-L-rhamnose => dTDP-L-rhamnose. dTDP-L-rhamnose + NADP+ <=> dTDP-4-dehydro-beta-L-rhamnose + NADPH + H+ (R02777, EC 1.1.1.133). Catalysed by dTDP-4-dehydrorhamnose reductase: CUC76_24000.

The pathway described above: Polyketide sugar unit biosynthesis - Enterobacteriaceae bacterium S05
KEGG pathway ebu00523
Class: Metabolism > Metabolism of terpenoids and polyketides

[Modules complete in this genome]
  dTDP-L-Rha biosynthesis, Glc-1P => dTDP-L-Rha (M00793)
